EMBL GEMs Frankia discariae BCU110501: Murein Biosynthesis
Organism: Frankia discariae BCU110501
12 reactions and 5 genes.
The model file names no subsystems; reactions are grouped by the subsystem or pathway that their identifiers have in BiGG, VMH, KEGG or MetaCyc, so a group may be only a fragment of its pathway.

reaction | equation | compartment | EC | gene rule | PMID
Murein D,D-carboxypeptidase (murein5p3p) (periplasm) | H2O + Two linked disacharide pentapeptide and tripeptide murein units (uncrosslinked, middle of chain) → D-Alanine + Two linked disacharide tetrapeptide and tripeptide murein units (uncrosslinked, middle of chain) | periplasm | 3.4.16.4 | WP_018506265.1 | -
Murein L,D-carboxypeptidase (murein4p3p) (periplasm) | H2O + Two linked disacharide tetrapeptide and tripeptide murein units (uncrosslinked, middle of chain) → D-Alanine + Two linked disacharide tripeptide murein units (uncrosslinked, middle of chain) | periplasm | 3.4.17.13 | - | -
Murein polymerizing transglycosylase | 2 Undecaprenyl-diphospho-N-acetylmuramoyl-(N-acetylglucosamine)-L-ala-D-glu-meso-2,6-diaminopimeloyl-D-ala-D-ala [cytosol] → 2 H+ [cytosol] + 2 Undecaprenyl diphosphate [cytosol] + Two linked disacharide pentapeptide murein units (uncrosslinked, middle of chain) [periplasm] | several | - | WP_018500061.1 or WP_063826650.1 | -
Murein crosslinking transpeptidase 1A:(A2pm->D-ala) (periplasm) | Two linked disacharide pentapeptide murein units (uncrosslinked, middle of chain) → D-Alanine + Two disacharide linked murein units, pentapeptide crosslinked tetrapeptide (A2pm->D-ala) (middle of chain) | periplasm | - | WP_018500221.1 or WP_018502391.1 | -
Murein D,D-carboxypeptidase (murein5px4p) (periplasm) | H2O + Two disacharide linked murein units, pentapeptide crosslinked tetrapeptide (A2pm->D-ala) (middle of chain) → D-Alanine + Two disacharide linked murein units, tetrapeptide corsslinked tetrapeptide (A2pm->D-ala) (middle of chain) | periplasm | 3.4.16.4 | WP_018506265.1 | -
Murein crosslinking transpeptidase 1B:(A2pm->A2pm) (periplasm) | Two linked disacharide pentapeptide murein units (uncrosslinked, middle of chain) → D-Alanyl-D-alanine + Two disacharide linked murein units, pentapeptide corsslinked tripeptide (A2pm->A2pm) (middle of chain) | periplasm | - | WP_018500221.1 or WP_018502391.1 | -
Murein D,D-carboxypeptidase (murein5p5p) (periplasm) | H2O + Two linked disacharide pentapeptide murein units (uncrosslinked, middle of chain) → D-Alanine + Two linked disacharide pentapeptide and tetrapeptide murein units (uncrosslinked, middle of chain) | periplasm | 3.4.16.4 | WP_018506265.1 | -
Murein D,D-carboxypeptidase (murein5p4p) (periplasm) | H2O + Two linked disacharide pentapeptide and tetrapeptide murein units (uncrosslinked, middle of chain) → D-Alanine + Two linked disacharide tetrapeptide murein units (uncrosslinked, middle of chain) | periplasm | 3.4.16.4 | WP_018506265.1 | -
Murein L,D-carboxypeptidase (murein4p4p) (periplasm) | H2O + Two linked disacharide tetrapeptide murein units (uncrosslinked, middle of chain) → D-Alanine + Two linked disacharide tetrapeptide and tripeptide murein units (uncrosslinked, middle of chain) | periplasm | 3.4.17.13 | - | -
Murein polymerizing transglycosylase 2 (three linked units) | Undecaprenyl-diphospho-N-acetylmuramoyl-(N-acetylglucosamine)-L-ala-D-glu-meso-2,6-diaminopimeloyl-D-ala-D-ala [cytosol] + Two linked disacharide pentapeptide murein units (uncrosslinked, middle of chain) [periplasm] → H+ [cytosol] + Undecaprenyl diphosphate [cytosol] + Three linked disacharide pentapeptide murein units (uncrosslinked, middle of chain) [periplasm] | several | - | - | -
Murein crosslinking transpeptidase 1A:(A2pm->D-ala) (periplasm) | Three linked disacharide pentapeptide murein units (uncrosslinked, middle of chain) → 2 D-Alanine + Three disacharide linked murein units (pentapeptide crosslinked tetrapeptide (A2pm->D-ala) tetrapeptide corsslinked tetrapeptide (A2pm->D-ala)) (middle of chain) | periplasm | - | WP_018500221.1 or WP_018502391.1 | -
Murein D,D-carboxypeptidase (murein5px4px4p) (periplasm) | H2O + Three disacharide linked murein units (pentapeptide crosslinked tetrapeptide (A2pm->D-ala) tetrapeptide corsslinked tetrapeptide (A2pm->D-ala)) (middle of chain) → D-Alanine + Three disacharide linked murein units (tetrapeptide crosslinked tetrapeptide (A2pm->D-ala) & tetrapeptide corsslinked tetrapeptide (A2pm->D-ala)) (middle of chain) | periplasm | 3.4.16.4 | WP_018506265.1 | -

Genes: WP_018500221.1, WP_018502391.1, WP_018506265.1, WP_018500061.1, WP_063826650.1